Organism: Sporocytophaga myxococcoides. Proteins placed by automatic annotation (unreviewed entries).

Sub-pathway: heme O from protoheme
Step 1 of 1: heme o synthase (EC 2.5.1.141). Genes: ctaB (MYP_4744, A0A098LLZ4)
  heme b + (2E,6E)-farnesyl diphosphate + H2O = Fe(II)-heme o + diphosphate [RHEA:28070]

Pathway: heme O biosynthesis (porphyrin-containing compound metabolism) in Sporocytophaga myxococcoides.
